L-fucose degradation in Phocaeicola coprophilus DSM 18228 = JCM 13818

Class: Carbohydrate degradation. Proteins placed by automatic annotation (unreviewed entries).

Sub-pathway: L-lactaldehyde and glycerone phosphate from L-fucose
Step 1 of 3: L-fucose isomerase (EC 5.3.1.25). Genes: fucI (BACCOPRO_03383, S0FCI3)
  L-fucose = L-fuculose [RHEA:17233]
